Protoporphyrin-IX biosynthesis in Campylobacter massiliensis

Class: Porphyrin-containing compound metabolism. Proteins placed by automatic annotation (unreviewed entries).

Sub-pathway: 5-aminolevulinate from L-glutamyl-tRNA(Glu)
Step 1 of 2: glutamyl-tRNA reductase (EC 1.2.1.70). Genes: hemA (H7R39_07790, A0A842J9C8)
  (S)-4-amino-5-oxopentanoate + tRNA(Glu) + NADP(+) = L-glutamyl-tRNA(Glu) + NADPH + H(+) [RHEA:12344]
Step 2 of 2: glutamate-1-semialdehyde 2,1-aminomutase (EC 5.4.3.8). Genes: hemL (H7R39_06865, A0A842J879)
  (S)-4-amino-5-oxopentanoate = 5-aminolevulinate [RHEA:14265]

Sub-pathway: coproporphyrinogen-III from 5-aminolevulinate
Step 1 of 4: porphobilinogen synthase (EC 4.2.1.24). Genes: hemB (H7R39_02680, A0A842J346)
  2 5-aminolevulinate = porphobilinogen + 2 H2O + H(+) [RHEA:24064]
Step 2 of 4: hydroxymethylbilane synthase (EC 2.5.1.61). Genes: hemC (H7R39_07805, A0A842J6R0)
  4 porphobilinogen + H2O = hydroxymethylbilane + 4 NH4(+) [RHEA:13185]
Step 3 of 4: uroporphyrinogen-III synthase (EC 4.2.1.75). Genes: H7R39_00995 (A0A842J2Y0)
  hydroxymethylbilane = uroporphyrinogen III + H2O [RHEA:18965]
Step 4 of 4: uroporphyrinogen decarboxylase (EC 4.1.1.37). Genes: hemE (H7R39_02995, A0A842JAX1)
  uroporphyrinogen III + 4 H(+) = coproporphyrinogen III + 4 CO2 [RHEA:19865]

Sub-pathway: protoporphyrinogen-IX from coproporphyrinogen-III (AdoMet route)
Step 1 of 1: coproporphyrinogen dehydrogenase (EC 1.3.98.3). Genes: hemN (H7R39_02665, A0A842JAQ2)
  coproporphyrinogen III + 2 S-adenosyl-L-methionine = protoporphyrinogen IX + 2 5'-deoxyadenosine + 2 L-methionine + 2 CO2 [RHEA:15425]

Sub-pathway: protoporphyrin-IX from protoporphyrinogen-IX
Step 1 of 1. Genes: hemJ (H7R39_04845, A0A842J739)
  protoporphyrinogen IX + 3 A = protoporphyrin IX + 3 AH2 [RHEA:62000]
